Organism: Kushneria phyllosphaerae. Proteins placed by automatic annotation (unreviewed entries).

Other members. Genes: mdoH (KSP9073_01336, A0A2R8CKC5), mdoG (KSP9073_01337, A0A2R8CKI1), mdoD (KSP9073_01529, A0A2R8CKT7)

Pathway: osmoregulated periplasmic glucan (OPG) biosynthesis (glycan metabolism) in Kushneria phyllosphaerae.
